Pyruvate fermentation to lactate in Anaerolinea thermophila UNI-1

Class: Fermentation. Proteins placed by automatic annotation (unreviewed entries).

Sub-pathway: (S)-lactate from pyruvate
Step 1 of 1: L-lactate dehydrogenase (EC 1.1.1.27). Genes: ldh (ANT_16210, E8N5D3)
  (S)-lactate + NAD(+) = pyruvate + NADH + H(+) [RHEA:23444]
